Selenocysteinyl-tRNA(Sec) biosynthesis in Gordonia rhizosphera NBRC 16068

Class: Aminoacyl-tRNA biosynthesis. Proteins placed by automatic annotation (unreviewed entries).

Sub-pathway: L-seryl-tRNA(Sec) from L-serine and tRNA(Sec)
Step 1 of 1: serine--tRNA ligase (EC 6.1.1.11). Genes: serS (GORHZ_168_00370, K6X0B2)
  tRNA(Ser) + L-serine + ATP = L-seryl-tRNA(Ser) + AMP + diphosphate + H(+) [RHEA:12292]
  tRNA(Sec) + L-serine + ATP = L-seryl-tRNA(Sec) + AMP + diphosphate + H(+) [RHEA:42580]

Sub-pathway: selenocysteinyl-tRNA(Sec) from L-seryl-tRNA(Sec) (bacterial route)
Step 1 of 1: L-seryl-tRNA(Sec) selenium transferase (EC 2.9.1.1). Genes: selA (GORHZ_197_00430, K6WGJ9)
  L-seryl-tRNA(Sec) + selenophosphate + H(+) = L-selenocysteinyl-tRNA(Sec) + phosphate [RHEA:22728]
